Organism: Lupinus albus
Source: MapMan bin assignment (PLAZA 5.0)

Genes assigned to this bin (1):
- Lalb_Chr22g0349471

MapMan bin: RNA processing > organelle machinery > RNA modification > C-to-U RNA editing > PPR-type RNA editing factor activities > RNA editing factor (CLB19)
Identifier: 16.11.3.3.4.41
Parent bin: RNA processing > organelle machinery > RNA modification > C-to-U RNA editing > PPR-type RNA editing factor activities
